Pathway: Phenylalanine, tyrosine and tryptophan biosynthesis - Dehalogenimonas formicexedens
KEGG pathway dfo00400
Organism: Dehalogenimonas formicexedens (Prokaryotes > Bacteria > Chloroflexota > Dehalogenimonas)
The steps and any description are KEGG's general ones. This genome's genes are matched to them by orthology.
Class: Metabolism > Amino acid metabolism

Shikimate pathway, phosphoenolpyruvate + erythrose-4P => chorismate (module M00022, complete in this genome):
Step 1: Phosphoenolpyruvate + D-Erythrose 4-phosphate => 2-Dehydro-3-deoxy-D-arabino-heptonate 7-phosphate. Phosphoenolpyruvate + D-Erythrose 4-phosphate + H2O <=> 2-Dehydro-3-deoxy-D-arabino-heptonate 7-phosphate + Orthophosphate (R01826, EC 2.5.1.54). Catalysed by 3-deoxy-7-phosphoheptulonate synthase: aroF1 (Dform_00185), aroF1 (Dform_00628).
Step 2: 2-Dehydro-3-deoxy-D-arabino-heptonate 7-phosphate => 3-Dehydroquinate. 2-Dehydro-3-deoxy-D-arabino-heptonate 7-phosphate <=> 3-Dehydroquinate + Orthophosphate (R03083, EC 4.2.3.4). Catalysed by 3-dehydroquinate synthase: aroB (Dform_00137), aroB (Dform_00184).
Step 3: 3-Dehydroquinate <=> 3-Dehydroshikimate. 3-Dehydroquinate <=> 3-Dehydroshikimate + H2O (R03084, EC 4.2.1.10). Catalysed by 3-dehydroquinate dehydratase I: aroD (Dform_00183).
Step 4: 3-Dehydroshikimate <=> Shikimate. Shikimate + NADP+ <=> 3-Dehydroshikimate + NADPH + H+ (R02413, EC 1.1.1.25). Catalysed by shikimate dehydrogenase: aroE (Dform_00182).
Step 5: Shikimate => Shikimate 3-phosphate. ATP + Shikimate <=> ADP + Shikimate 3-phosphate (R02412, EC 2.7.1.71). Catalysed by shikimate kinase: aroK|aroL (Dform_00181).
Step 6: Shikimate 3-phosphate <=> 5-O-(1-Carboxyvinyl)-3-phosphoshikimate. Phosphoenolpyruvate + Shikimate 3-phosphate <=> Orthophosphate + 5-O-(1-Carboxyvinyl)-3-phosphoshikimate (R03460, EC 2.5.1.19). Catalysed by 3-phosphoshikimate 1-carboxyvinyltransferase: aroA (Dform_00180).
Step 7: 5-O-(1-Carboxyvinyl)-3-phosphoshikimate => Chorismate. 5-O-(1-Carboxyvinyl)-3-phosphoshikimate <=> Chorismate + Orthophosphate (R01714, EC 4.2.3.5). Catalysed by chorismate synthase: aroC (Dform_00179).

Tryptophan biosynthesis, chorismate => tryptophan (module M00023, complete in this genome):
Step 1: Chorismate => Anthranilate. Chorismate + Ammonia <=> Anthranilate + Pyruvate + H2O (R00985, EC 4.1.3.27). Catalysed by anthranilate synthase component I: trpE (Dform_00438); anthranilate synthase component II: trpG (Dform_00437). Alternatively: Chorismate + L-Glutamine <=> Anthranilate + Pyruvate + L-Glutamate (R00986, EC 4.1.3.27). Catalysed by anthranilate synthase component I: trpE; anthranilate synthase component II: trpG.
Step 2: Anthranilate <=> N-(5-Phospho-D-ribosyl)anthranilate. N-(5-Phospho-D-ribosyl)anthranilate + Diphosphate <=> Anthranilate + 5-Phospho-alpha-D-ribose 1-diphosphate (R01073, EC 2.4.2.18). Catalysed by anthranilate phosphoribosyltransferase: trpD (Dform_00436).
Step 3: N-(5-Phospho-D-ribosyl)anthranilate <=> 1-(2-Carboxyphenylamino)-1-deoxy-D-ribulose 5-phosphate (R03509, EC 5.3.1.24). Catalysed by phosphoribosylanthranilate isomerase: trpF (Dform_00434).
Step 4: 1-(2-Carboxyphenylamino)-1-deoxy-D-ribulose 5-phosphate <=> Indoleglycerol phosphate. 1-(2-Carboxyphenylamino)-1-deoxy-D-ribulose 5-phosphate <=> Indoleglycerol phosphate + CO2 + H2O (R03508, EC 4.1.1.48). Catalysed by indole-3-glycerol phosphate synthase: trpC (Dform_00435).
Step 5: Indoleglycerol phosphate <=> L-Tryptophan. L-Serine + Indoleglycerol phosphate <=> L-Tryptophan + D-Glyceraldehyde 3-phosphate + H2O (R02722, EC 4.2.1.20). Catalysed by tryptophan synthase alpha chain: trpA (Dform_00432); tryptophan synthase beta chain: trpB (Dform_00433); tryptophan synthase beta chain: trpB (Dform_01031).

Tyrosine biosynthesis, chorismate => HPP => tyrosine (module M00025, partly present):
Step 1: Chorismate <=> Prephenate (R01715, EC 5.4.99.5). Catalysed by chorismate mutase / prephenate dehydratase: pheA1 (Dform_00178).
Step 2: Prephenate <=> 3-(4-Hydroxyphenyl)pyruvate. Prephenate + NAD+ <=> 3-(4-Hydroxyphenyl)pyruvate + CO2 + NADH + H+ (R01728, EC 1.3.1.12). Catalysed by prephenate dehydrogenase: tyrA2 (Dform_00177).
Step 3: 3-(4-Hydroxyphenyl)pyruvate <=> L-Tyrosine. L-Tyrosine + 2-Oxoglutarate <=> 3-(4-Hydroxyphenyl)pyruvate + L-Glutamate (R00734, EC 2.6.1.9). Catalysed by histidinol-phosphate aminotransferase: hisC (Dform_00714), hisC (Dform_00899), hisC (Dform_00926).

Further reactions:
Prephenate => Phenylpyruvate. Prephenate <=> Phenylpyruvate + H2O + CO2 (R01373, EC 4.2.1.51). Catalysed by prephenate dehydratase: pheA2 (Dform_01488); chorismate mutase / prephenate dehydratase: pheA1.
Phenylpyruvate <=> L-Phenylalanine. L-Phenylalanine + 2-Oxoglutarate <=> Phenylpyruvate + L-Glutamate (R00694, EC 2.6.1.9). Catalysed by histidinol-phosphate aminotransferase: hisC.
L-Arogenate => L-Phenylalanine. L-Arogenate <=> L-Phenylalanine + H2O + CO2 (R00691, EC 4.2.1.51). Catalysed by prephenate dehydratase: pheA2; chorismate mutase / prephenate dehydratase: pheA1.
Indoleglycerol phosphate <=> Indole. Indoleglycerol phosphate <=> Indole + D-Glyceraldehyde 3-phosphate (R02340, EC 4.2.1.20). Catalysed by tryptophan synthase alpha chain: trpA; tryptophan synthase beta chain: trpB; tryptophan synthase beta chain: trpB.
Indole => L-Tryptophan. L-Serine + Indole <=> L-Tryptophan + H2O (R00674, EC 4.2.1.20). Catalysed by tryptophan synthase alpha chain: trpA; tryptophan synthase beta chain: trpB; tryptophan synthase beta chain: trpB.

Modules complete in this genome:
Shikimate pathway, phosphoenolpyruvate + erythrose-4P => chorismate (M00022)
Tryptophan biosynthesis, chorismate => tryptophan (M00023)
